Tryptophan metabolism - Macadamia integrifolia (macadamia nut)
KEGG pathway ming00380
Organism: Macadamia integrifolia (macadamia nut) (Eukaryotes > Plants > Eudicots > Protea family)
Derived from the reference map by orthology, which does not show that the pathway is active here.
Class: Metabolism > Amino acid metabolism

Melatonin biosynthesis, plants, tryptophan => serotonin => melatonin (module M00936, partly present)
(1) L-Tryptophan => Tryptamine. L-Tryptophan <=> Tryptamine + CO2 (R00685, EC 4.1.1.105, 4.1.1.28). Catalysed by aromatic-L-amino-acid/L-tryptophan decarboxylase: 122060463, 122064110, 122067500, 122089879.
(2) Tryptamine => Serotonin. Reaction R12659. No gene is listed for this step.
(3) Serotonin => N-Acetylserotonin. Acetyl-CoA + Serotonin <=> CoA + N-Acetylserotonin (R02911, EC 2.3.1.87). Catalysed by aralkylamine N-acetyltransferase: 122057651, 122062521, 122091214.
(4) N-Acetylserotonin => Melatonin. S-Adenosyl-L-methionine + N-Acetylserotonin <=> S-Adenosyl-L-homocysteine + Melatonin (R03130, EC 2.1.1.4). Catalysed by caffeic acid 3-O-methyltransferase / acetylserotonin O-methyltransferase / flavone 3'-O-methyltransferase: 122057048, 122057467, 122061057, 122061385, 122061940, 122062008, 122067123, 122069568, 122070346, 122073509, 122074748, 122080840, 122081123, 122084343, 122084344, 122084345, 122084682, 122084701, 122084795, 122084796, 122084797, 122084798, 122084988, 122085017, 122086214, 122088518, 122089414, 122090996, 122091141; acetylserotonin O-methyltransferase, plant: 122074296, 122088527, 122092615, 122093445.

Further reactions
  5-Hydroxy-L-tryptophan => Serotonin. 5-Hydroxy-L-tryptophan <=> Serotonin + CO2 (R02701, EC 4.1.1.28). Catalysed by aromatic-L-amino-acid/L-tryptophan decarboxylase: 122060463, 122064110, 122067500, 122089879.
  3-Hydroxyanthranilate => Cinnavalininate. 2 3-Hydroxyanthranilate + 4 Oxygen <=> Cinnavalininate + 2 Superoxide + 2 Hydrogen peroxide + 2 H+ (R02670, EC 1.11.1.6). Catalysed by catalase: 122064990, 122079418.
  Indole-3-acetate => 2-Oxoindole-3-acetate. Indole-3-acetate + 2-Oxoglutarate + Oxygen <=> 2-Oxoindole-3-acetate + Succinate + CO2 (R12501, EC 1.14.11.-). Catalysed by 2-oxoglutarate-dependent dioxygenase: 122062484, 122083430.
  Indole-3-acetaldehyde => Indole-3-acetate. Indole-3-acetaldehyde + NAD+ + H2O <=> Indole-3-acetate + NADH + H+ (R02678, EC 1.2.1.3). Catalysed by aldehyde dehydrogenase (NAD+): 122076916, 122078894, 122079037, 122080229, 122083827, 122090817, 122091587, 122091898; aldehyde dehydrogenase family 7 member A1: 122090163.
  Indolepyruvate => Indole-3-acetate. Indolepyruvate + NADPH + H+ + Oxygen <=> Indole-3-acetate + NADP+ + H2O + CO2 (R10181, EC 1.14.13.168). Catalysed by indole-3-pyruvate monooxygenase: 122057129, 122057284, 122057374, 122060542, 122063398, 122063801, 122064618, 122071551, 122071762, 122073274, 122074842, 122075918, 122094701.
  Indolepyruvate => L-Tryptophan. L-Methionine + Indolepyruvate <=> 4-Methylthio-2-oxobutanoic acid + L-Tryptophan (R12055, EC 2.6.1.-). Catalysed by aromatic aminotransferase: 122064625, 122071044.
  (Indol-3-yl)acetamide => Indole-3-acetate. (Indol-3-yl)acetamide + H2O <=> Indole-3-acetate + Ammonia (R03096, EC 3.5.1.4). Catalysed by amidase: 122061660, 122068640, 122072749, 122072808, 122074187, 122081604, 122089356, 122091321, 122091323, 122091324, 122092075.
  Indolylmethylthiohydroximate => Indolylmethyl-desulfoglucosinolate. Indolylmethylthiohydroximate + UDP-glucose <=> Indolylmethyl-desulfoglucosinolate + UDP (R08164, EC 2.4.1.195). Catalysed by N-hydroxythioamide S-beta-glucosyltransferase: 122076236, 122079279.
  L-Tryptophan => Indolepyruvate. L-Tryptophan + Pyruvate <=> Indolepyruvate + L-Alanine (R10180, EC 2.6.1.99). Catalysed by L-tryptophan---pyruvate aminotransferase: 122061412, 122067247, 122077154.
  2-Oxoadipate => Glutaryl-CoA. 2-Oxoadipate + CoA + NAD+ <=> Glutaryl-CoA + CO2 + NADH + H+ (R01933, EC 1.2.1.-). Catalysed by dihydrolipoyl dehydrogenase: 122058121, 122063315, 122070667, 122091408; 2-oxoglutarate dehydrogenase E2 component (dihydrolipoamide succinyltransferase): 122056957, 122059646.
  Crotonoyl-CoA => (S)-3-Hydroxybutanoyl-CoA. (S)-3-Hydroxybutanoyl-CoA <=> Crotonoyl-CoA + H2O (R03026, EC 4.2.1.17). Catalysed by enoyl-CoA hydratase: 122091086.
  Acetoacetyl-CoA => Acetyl-CoA. 2 Acetyl-CoA <=> CoA + Acetoacetyl-CoA (R00238, EC 2.3.1.9). Catalysed by acetyl-CoA C-acetyltransferase: 122070379, 122076681.
  5-Hydroxykynurenine => 5-Hydroxykynurenamine. 5-Hydroxykynurenamine + CO2 <=> 5-Hydroxykynurenine (R04909, EC 4.1.1.28). Catalysed by aromatic-L-amino-acid/L-tryptophan decarboxylase: 122060463, 122064110, 122067500, 122089879.
  5-Hydroxyindoleacetaldehyde => 5-Hydroxyindoleacetate. 5-Hydroxyindoleacetaldehyde + NAD+ + H2O <=> 5-Hydroxyindoleacetate + H+ + NADH (R04903, EC 1.2.1.3). Catalysed by aldehyde dehydrogenase (NAD+): 122076916, 122078894, 122079037, 122080229, 122083827, 122090817, 122091587, 122091898; aldehyde dehydrogenase family 7 member A1: 122090163.

Other genes on the map
  122091511: O-methyltransferase 1, chloroplastic isoform X1 [K29202; EC 2.1.1.4]
